D-alanine biosynthesis in Nonomuraea longispora

Class: Amino-acid biosynthesis. Proteins placed by automatic annotation (unreviewed entries).

Sub-pathway: D-alanine from L-alanine
Step 1 of 1: alanine racemase (EC 5.1.1.1). Genes: alr (E1267_21755, A0A4R4NBQ9)
  L-alanine = D-alanine [RHEA:20249]
